Organism: Aegilops tauschii
Source: MapMan bin assignment (PLAZA 5.0)

Genes assigned to this bin (3):
- AET2Gv20402000
- AET3Gv20085100
- AET4Gv20079400

MapMan bin: Chromatin organisation > nucleosome remodeling > SWR1 chromatin remodeling complex > helicase component RVB
Identifier: 12.4.4.5
Parent bin: Chromatin organisation > nucleosome remodeling > SWR1 chromatin remodeling complex
